AGORA2 Dorea formicigenerans ERR1204069: Beta-alanine metabolism
Organism: Dorea formicigenerans ERR1204069
3 reactions and 1 gene.

reaction | equation | compartment | EC | gene rule | PMID
Aminobutyraldehyde Dehydrogenase | 4-Aminobutanal + H2O + NAD+ → 4-Aminobutanoate + 2 H+ + NADH | cytosol | 1.2.1.-, 1.2.1.19, 1.2.1.3 | ERR1204069.contigs.RAST.CDS.1606 | -
4-Aminobutyraldehyde:nad[c]+ oxidoreductase | 4-Aminobutanal + H2O + NADP+ ⇌ 4-Aminobutanoate + 2 H+ + NADPH | cytosol | 1.2.1.3 | ERR1204069.contigs.RAST.CDS.1606 | -
Beta-Aminopropion Aldehyde:NAD+ Oxidoreductase | beta-Aminopropion aldehyde + H2O + NAD+ → beta-alanine + 2 H+ + NADH | cytosol | - | ERR1204069.contigs.RAST.CDS.1606 | -